# RNA processing > pre-mRNA splicing > U2-type-intron-specific major spliceosome > U2 small nuclear ribonucleoprotein particle (snRNP) > pre-mRNA splicing factor (SFPS/DRT111)

Organism: Utricularia gibba
Source: MapMan bin assignment (PLAZA 5.0)

Genes assigned to this bin (1):
- unitig_21.g20207

Identifier: 16.2.1.2.8
Parent bin: RNA processing > pre-mRNA splicing > U2-type-intron-specific major spliceosome > U2 small nuclear ribonucleoprotein particle (snRNP)
